Pathway: Phenylalanine metabolism - Phaeobacter porticola
KEGG pathway php00360
Organism: Phaeobacter porticola (Prokaryotes > Bacteria > Alphaproteobacteria > Phaeobacter)
Derived from the reference map by orthology, which does not show that the pathway is active here.
Class: Metabolism > Amino acid metabolism

## Phenylacetate degradation, phenylaxetate => acetyl-CoA/succinyl-CoA (module M00878, partly present)
1) Phenylacetic acid => Phenylacetyl-CoA. ATP + Phenylacetic acid + CoA <=> AMP + Diphosphate + Phenylacetyl-CoA (R02539, EC 6.2.1.30). Catalysed by phenylacetate-CoA ligase: paaK1 (PhaeoP97_02624).
2) Phenylacetyl-CoA => 2-(1,2-Epoxy-1,2-dihydrophenyl)acetyl-CoA. Phenylacetyl-CoA + Oxygen + NADPH + H+ <=> 2-(1,2-Epoxy-1,2-dihydrophenyl)acetyl-CoA + H2O + NADP+ (R09838, EC 1.14.13.149). Catalysed by ring-1,2-phenylacetyl-CoA epoxidase subunit PaaA: paaA (PhaeoP97_02948), PhaeoP97_02953; ring-1,2-phenylacetyl-CoA epoxidase subunit PaaB: paaB (PhaeoP97_02949); ring-1,2-phenylacetyl-CoA epoxidase subunit PaaC: paaC (PhaeoP97_02950); ring-1,2-phenylacetyl-CoA epoxidase subunit PaaD: paaD (PhaeoP97_02951); ring-1,2-phenylacetyl-CoA epoxidase subunit PaaE: paaE (PhaeoP97_02952).
3) 2-(1,2-Epoxy-1,2-dihydrophenyl)acetyl-CoA <=> 2-Oxepin-2(3H)-ylideneacetyl-CoA (R09837, EC 5.3.3.18). Catalysed by 2-(1,2-epoxy-1,2-dihydrophenyl)acetyl-CoA isomerase: fadB1 (PhaeoP97_01707), paaG (PhaeoP97_02626).
4) 2-Oxepin-2(3H)-ylideneacetyl-CoA => 3-Oxo-5,6-dehydrosuberyl-CoA semialdehyde. 2-Oxepin-2(3H)-ylideneacetyl-CoA + H2O <=> 3-Oxo-5,6-dehydrosuberyl-CoA semialdehyde (R09836, EC 3.3.2.12). Catalysed by oxepin-CoA hydrolase / 3-oxo-5,6-dehydrosuberyl-CoA semialdehyde dehydrogenase: paaZ (PhaeoP97_02627), PhaeoP97_03630.
5) 3-Oxo-5,6-dehydrosuberyl-CoA semialdehyde => 3-Oxo-5,6-dehydrosuberyl-CoA. 3-Oxo-5,6-dehydrosuberyl-CoA semialdehyde + NADP+ + H2O <=> 3-Oxo-5,6-dehydrosuberyl-CoA + NADPH + H+ (R09820, EC 1.2.1.91). Catalysed by oxepin-CoA hydrolase / 3-oxo-5,6-dehydrosuberyl-CoA semialdehyde dehydrogenase: paaZ, PhaeoP97_03630.
6) 3-Oxo-5,6-dehydrosuberyl-CoA => 5-Carboxy-2-pentenoyl-CoA. 3-Oxo-5,6-dehydrosuberyl-CoA + CoA <=> 5-Carboxy-2-pentenoyl-CoA + Acetyl-CoA (R09839, EC 2.3.1.223). Catalysed by 2-(1,2-epoxy-1,2-dihydrophenyl)acetyl-CoA isomerase: fadB1, paaG.
7) 5-Carboxy-2-pentenoyl-CoA => (3S)-3-Hydroxyadipyl-CoA. Reaction R06942. No gene is listed for this step.
8) (3S)-3-Hydroxyadipyl-CoA => 3-Oxoadipyl-CoA. (3S)-3-Hydroxyadipyl-CoA + NAD+ <=> 3-Oxoadipyl-CoA + NADH + H+ (R06941, EC 1.1.1.157). Catalysed by 3-hydroxybutyryl-CoA dehydrogenase: PhaeoP97_00349.
9) 3-Oxoadipyl-CoA => Succinyl-CoA. Reaction R00829. No gene is listed for this step.

## Further reactions
- trans-Cinnamate => cis-3-(3-Carboxyethenyl)-3,5-cyclohexadiene-1,2-diol. trans-Cinnamate + Oxygen + NADH + H+ <=> cis-3-(3-Carboxyethenyl)-3,5-cyclohexadiene-1,2-diol + NAD+ (R06783, EC 1.14.12.19). Catalysed by 3-phenylpropionate/trans-cinnamate dioxygenase ferredoxin reductase component: thcD (PhaeoP97_00578).
- trans-3-Hydroxycinnamate => trans-2,3-Dihydroxycinnamate. trans-3-Hydroxycinnamate + Oxygen + NADH + H+ <=> trans-2,3-Dihydroxycinnamate + H2O + NAD+ (R06787, EC 1.14.13.127). Catalysed by 3-(3-hydroxy-phenyl)propionate hydroxylase: mhpA (PhaeoP97_00271).
- 4-Hydroxy-2-oxopentanoate => Acetaldehyde. Acetaldehyde + Pyruvate <=> 4-Hydroxy-2-oxopentanoate (R00750, EC 4.1.3.39). Catalysed by 4-hydroxy 2-oxovalerate aldolase: leuA_2 (PhaeoP97_04061).
- Acetaldehyde <=> Acetyl-CoA. Acetaldehyde + CoA + NAD+ <=> Acetyl-CoA + NADH + H+ (R00228, EC 1.2.1.10). Catalysed by acetaldehyde dehydrogenase: bphJ (PhaeoP97_04062).
- 3-(3-Hydroxyphenyl)propanoic acid => 3-(2,3-Dihydroxyphenyl)propanoate. 3-(3-Hydroxyphenyl)propanoic acid + Oxygen + NADH + H+ <=> 3-(2,3-Dihydroxyphenyl)propanoate + H2O + NAD+ (R06786, EC 1.14.13.127). Catalysed by 3-(3-hydroxy-phenyl)propionate hydroxylase: mhpA.
- Phenylpropanoate => cis-3-(Carboxy-ethyl)-3,5-cyclo-hexadiene-1,2-diol. Phenylpropanoate + Oxygen + NADH + H+ <=> cis-3-(Carboxy-ethyl)-3,5-cyclo-hexadiene-1,2-diol + NAD+ (R06782, EC 1.14.12.19). Catalysed by 3-phenylpropionate/trans-cinnamate dioxygenase ferredoxin reductase component: thcD.
- Phenylacetyl-CoA => Phenylacetic acid. Phenylacetyl-CoA + H2O <=> Phenylacetic acid + CoA (R09840, EC 3.1.2.-). Catalysed by acyl-CoA thioesterase: PhaeoP97_02625.
- Phenylpyruvate <=> L-Phenylalanine. L-Phenylalanine + 2-Oxoglutarate <=> Phenylpyruvate + L-Glutamate (R00694, EC 2.6.1.1, 2.6.1.9). Catalysed by aspartate aminotransferase: aatA_1 (PhaeoP97_02090), aatA_2 (PhaeoP97_04063); aspartate aminotransferase: tyrB (PhaeoP97_00564); histidinol-phosphate aminotransferase: PhaeoP97_02265, hisC (PhaeoP97_02394).
- Phenylpyruvate => 2-Hydroxyphenylacetate. Phenylpyruvate + Oxygen <=> 2-Hydroxyphenylacetate + CO2 (R01372, EC 1.13.11.27). Catalysed by 4-hydroxyphenylpyruvate dioxygenase: hpd (PhaeoP97_02430).
- D-Phenylalanine <=> Phenylpyruvate. D-Phenylalanine + 2-Oxoglutarate <=> Phenylpyruvate + D-Glutamate (R01582, EC 2.6.1.21). Catalysed by D-alanine transaminase: dat (PhaeoP97_00461).
- 2-Phenylacetamide => Phenylacetic acid. 2-Phenylacetamide + H2O <=> Phenylacetic acid + Ammonia (R02540, EC 3.5.1.4). Catalysed by amidase: PhaeoP97_01186, PhaeoP97_02027, PhaeoP97_03849.
- L-Phenylalanine => 2-Phenylacetamide. L-Phenylalanine + Oxygen <=> 2-Phenylacetamide + CO2 (R00698, EC 1.11.1.21). Catalysed by catalase-peroxidase: katG (PhaeoP97_04077).
- L-Phenylalanine => Phenethylamine. L-Phenylalanine <=> Phenethylamine + CO2 (R00699, EC 4.1.1.28). Catalysed by aromatic-L-amino-acid/L-tryptophan decarboxylase: PhaeoP97_00144, PhaeoP97_02098, PhaeoP97_03878.
